Pantothenate and CoA biosynthesis - Proteus columbae
KEGG pathway pcol00770
Organism: Proteus columbae (Prokaryotes > Bacteria > Enterobacteria > Proteus)
Projected from a reference pathway through KEGG orthologs, so not all of it need apply to this organism.
Only part of this genome's gene assignments is listed here.
Class: Metabolism > Metabolism of cofactors and vitamins

Pantothenate biosynthesis, valine/L-aspartate => pantothenate (module M00119, complete in this genome):
(1) L-Valine <=> 3-Methyl-2-oxobutanoic acid. L-Valine + 2-Oxoglutarate <=> 3-Methyl-2-oxobutanoic acid + L-Glutamate (R01214, EC 2.6.1.42). Catalysed by branched-chain amino acid aminotransferase: ilvE (F1325_00900).
(2) 3-Methyl-2-oxobutanoic acid => 2-Dehydropantoate. 5,10-Methylenetetrahydrofolate + 3-Methyl-2-oxobutanoic acid + H2O <=> Tetrahydrofolate + 2-Dehydropantoate (R01226, EC 2.1.2.11). Catalysed by 3-methyl-2-oxobutanoate hydroxymethyltransferase: panB (F1325_03935).
(3) 2-Dehydropantoate <=> (R)-Pantoate. (R)-Pantoate + NADP+ <=> 2-Dehydropantoate + NADPH + H+ (R02472, EC 1.1.1.169). Catalysed by 2-dehydropantoate 2-reductase: panE (F1325_03425).
(4) New starting compound: L-Aspartate => beta-Alanine. L-Aspartate <=> beta-Alanine + CO2 (R00489, EC 4.1.1.11). Catalysed by aspartate 1-decarboxylase: panD (F1325_03925).
(5) (R)-Pantoate + beta-Alanine => Pantothenate. ATP + (R)-Pantoate + beta-Alanine <=> AMP + Diphosphate + Pantothenate (R02473, EC 6.3.2.1). Catalysed by pantoate--beta-alanine ligase: panC (F1325_03930).

Coenzyme A biosynthesis, pantothenate => CoA (module M00120, complete in this genome):
(1) Pantothenate => D-4'-Phosphopantothenate. ATP + Pantothenate <=> ADP + D-4'-Phosphopantothenate (R03018, EC 2.7.1.33). Catalysed by type I pantothenate kinase: coaA (F1325_00595).
(2) D-4'-Phosphopantothenate => (R)-4'-Phosphopantothenoyl-L-cysteine. CTP + D-4'-Phosphopantothenate + L-Cysteine <=> CMP + Diphosphate + (R)-4'-Phosphopantothenoyl-L-cysteine (R04231, EC 6.3.2.5). Catalysed by phosphopantothenoylcysteine decarboxylase / phosphopantothenate---cysteine ligase: coaBC (F1325_00105).
(3) (R)-4'-Phosphopantothenoyl-L-cysteine => Pantetheine 4'-phosphate. (R)-4'-Phosphopantothenoyl-L-cysteine <=> Pantetheine 4'-phosphate + CO2 (R03269, EC 4.1.1.36). Catalysed by phosphopantothenoylcysteine decarboxylase / phosphopantothenate---cysteine ligase: coaBC.
(4) Pantetheine 4'-phosphate <=> Dephospho-CoA. ATP + Pantetheine 4'-phosphate <=> Diphosphate + Dephospho-CoA (R03035, EC 2.7.7.3). Catalysed by pantetheine-phosphate adenylyltransferase: coaD (F1325_00160).
(5) Dephospho-CoA => CoA. ATP + Dephospho-CoA <=> ADP + CoA (R00130, EC 2.7.1.24). Catalysed by dephospho-CoA kinase: coaE (F1325_13645).

Further reactions:
- 3-Aminopropanal => beta-Alanine. 3-Aminopropanal + NAD+ + H2O <=> beta-Alanine + NADH + H+ (R00904, EC 1.2.1.3). Catalysed by aldehyde dehydrogenase (NAD+): F1325_13925.
- Pantetheine 4'-phosphate <=> Dephospho-CoA. Dephospho-CoA + H2O <=> Pantetheine 4'-phosphate + AMP (R03036, EC 3.6.1.9). Catalysed by nucleoside triphosphate diphosphatase: mazG (F1325_04035).
- CoA + Apo-[acyl-carrier protein] => Acyl-carrier protein + Adenosine 3',5'-bisphosphate. CoA + Apo-[acyl-carrier protein] <=> Adenosine 3',5'-bisphosphate + Acyl-carrier protein (R01625, EC 2.7.8.7). Catalysed by holo-[acyl-carrier protein] synthase: F1325_13080.
- Acyl-carrier protein => Pantetheine 4'-phosphate + Apo-[acyl-carrier protein]. Acyl-carrier protein + H2O <=> Pantetheine 4'-phosphate + Apo-[acyl-carrier protein] (R01623, EC 3.1.4.14). Catalysed by acyl carrier protein phosphodiesterase: F1325_03290.
- Pyruvate => (S)-2-Acetolactate. (S)-2-Acetolactate + CO2 <=> 2 Pyruvate (R00226, EC 2.2.1.6). Catalysed by acetolactate synthase I/II/III large subunit: F1325_00890, ilvB (F1325_01915), alsS (F1325_10240); acetolactate synthase I/III small subunit: ilvN (F1325_01920); acetolactate synthase II small subunit: ilvM (F1325_00895).
- (S)-2-Acetolactate => (R)-2,3-Dihydroxy-3-methylbutanoate. (R)-2,3-Dihydroxy-3-methylbutanoate + NADP+ <=> (S)-2-Acetolactate + NADPH + H+ (R04439, EC 1.1.1.86). Catalysed by ketol-acid reductoisomerase: ilvC (F1325_00920).
- (R)-2,3-Dihydroxy-3-methylbutanoate => 3-Methyl-2-oxobutanoic acid. (R)-2,3-Dihydroxy-3-methylbutanoate <=> 3-Methyl-2-oxobutanoic acid + H2O (R04441, EC 4.2.1.9). Catalysed by dihydroxy-acid dehydratase: ilvD (F1325_00905).
- Pantetheine => Pantetheine 4'-phosphate. ATP + Pantetheine <=> ADP + Pantetheine 4'-phosphate (R02971, EC 2.7.1.33). Catalysed by type I pantothenate kinase: coaA.
- N-((R)-Pantothenoyl)-L-cysteine => (R)-4'-Phosphopantothenoyl-L-cysteine. ATP + N-((R)-Pantothenoyl)-L-cysteine <=> ADP + (R)-4'-Phosphopantothenoyl-L-cysteine (R04391, EC 2.7.1.33). Catalysed by type I pantothenate kinase: coaA.

Modules complete in this genome:
- Valine/isoleucine biosynthesis, pyruvate => valine / 2-oxobutanoate => isoleucine (M00019)
- Pantothenate biosynthesis, valine/L-aspartate => pantothenate (M00119)
- Coenzyme A biosynthesis, pantothenate => CoA (M00120)
